Organism: Manihot esculenta
Source: MapMan bin assignment (MapMan store resource 540)

Genes assigned to this bin (1):
- LOC110620753 (protein RRP6-like 2)

MapMan bin: RNA processing > RNA homeostasis > Exosome complex > associated co-factor activities > exoribonuclease (RRP6L)
Identifier: 16.4.2.2.1
Parent bin: RNA processing > RNA homeostasis > Exosome complex > associated co-factor activities
